# Klebsiella pneumoniae E16KP0017

Carbohydrate-active enzymes of this genome, by CAZy family (locus or protein name [GenBank protein]).
Taxonomy ID: 573
Lineage: cellular organisms; Bacteria; Pseudomonadati; Pseudomonadota; Gammaproteobacteria; Enterobacterales; Enterobacteriaceae; Klebsiella; complex; Klebsiella pneumoniae
Glycoside Hydrolases (GH) in 67 proteins; GlycosylTransferases (GT) in 49 proteins; Polysaccharide Lyases (PL) in 1 proteins; Carbohydrate Esterases (CE) in 5 proteins; Carbohydrate-Binding Modules (CBM) in 14 proteins

GH1 (9): HJX31_11575 [QJK01433.1]; HJX31_17130 [QJK02455.1]; HJX31_04425 [QJK00142.1]; HJX31_12945 [QJK01686.1]; HJX31_03995 [QJK00065.1]; HJX31_06655 [QJK00557.1]; HJX31_08350 (AscB) [QJK00862.1]; HJX31_05430 [QJK00335.1]; HJX31_05515 [QJK00352.1]
GH2 (1): HJX31_13510 [QJK01789.1]
GH3 (2): HJX31_08385 (BglX) [QJK00869.1]; HJX31_15815 (NagZ) [QJK02214.1]
GH4 (6): HJX31_00480 [QJJ99408.1]; HJX31_00105 [QJJ99341.1]; HJX31_22850 [QJK03503.1]; HJX31_15115 [QJK02083.1]; HJX31_13065 [QJK01708.1]; HJX31_23595 [QJK03639.1]
GH5 (1): HJX31_26805 [QJK04451.1]
GH5+CBM35 (1): HJX31_05425 [QJK00334.1]
GH8 (2): HJX31_01200 (BcsZ) [QJJ99538.1]; HJX31_01160 [QJJ99531.1]
GH13 (4): HJX31_12240 [QJK01559.1]; HJX31_22840 (TreC) [QJK03501.1]; HJX31_09155 (AmyA) [QJK01004.1]; HJX31_00915 [QJJ99487.1]
GH18 (1): HJX31_15290 [QJK02118.1]
GH19 (1): HJX31_07445 [QJK00690.1]
GH23 (5): HJX31_21695 (SltY) [QJK03297.1]; HJX31_06340 (MltF) [QJK00497.1]; HJX31_09775 (EmtA) [QJK01115.1]; HJX31_03650 (MltC) [QJK00001.1]; HJX31_23905 [QJK03698.1]
GH23+CBM50+CBM50 (1): HJX31_20440 (MltD) [QJK03068.1]
GH31 (2): HJX31_00470 (YicI) [QJJ99406.1]; HJX31_17105 [QJK02450.1]
GH32 (2): HJX31_04365 [QJK04040.1]; HJX31_18800 [QJK02755.1]
GH36 (1): HJX31_25140 [QJK03915.1]
GH37 (2): HJX31_01265 (TreF) [QJJ99549.1]; HJX31_09785 [QJK01117.1]
GH42 (2): HJX31_23045 [QJK03542.1]; HJX31_19270 [QJK02845.1]
GH43 (2): HJX31_21030 [QJK03169.1]; HJX31_08685 [QJK00925.1]
GH43+CBM91 (2): HJX31_22470 [QJK03434.1]; HJX31_03555 [QJJ99983.1]
GH53 (1): HJX31_19275 [QJK02846.1]
GH77 (1): HJX31_01685 (MalQ) [QJJ99630.1]
GH78 (2): HJX31_12315 [QJK01572.1]; HJX31_11975 [QJK01510.1]
GH102 (1): HJX31_04880 (MltA) [QJK00229.1]
GH103 (1): HJX31_05605 (MltB) [QJK00370.1]
GH104 (1): HJX31_07210 [QJK04063.1]
GH105 (1): HJX31_09320 [QJK01031.1]
GH186 (2): HJX31_16030 (MdoG) [QJK02251.1]; HJX31_11665 [QJK01451.1]
GHnc (4): HJX31_00920 [QJJ99488.1]; HJX31_25990 [QJK04319.1]; HJX31_14805 [QJK02025.1]; HJX31_15860 (YceG) [QJK02222.1]
GT2 (13): HJX31_01380 (ArnC) [QJJ99572.1]; HJX31_08680 [QJK00924.1]; HJX31_00710 [QJJ99449.1]; HJX31_08765 [QJK00939.1]; HJX31_08675 [QJK00923.1]; HJX31_23535 (PgaC) [QJK03628.1]; HJX31_00720 [QJJ99451.1]; HJX31_16025 (MdoH) [QJK02250.1]; HJX31_20280 [QJK03038.1]; HJX31_01190 (BcsA) [QJK04012.1]; HJX31_08775 [QJK00941.1]; HJX31_00785 [QJJ99464.1]; HJX31_08755 [QJK00937.1]
GT4 (7): HJX31_16375 [QJK02312.1]; HJX31_00730 [QJJ99453.1]; HJX31_08690 [QJK00926.1]; HJX31_20285 [QJK03039.1]; HJX31_08760 [QJK00938.1]; HJX31_00725 [QJJ99452.1]; HJX31_20290 [QJK03040.1]
GT5 (1): HJX31_01635 (GlgA) [QJJ99620.1]
GT9 (5): HJX31_00760 (RfaC) [QJJ99459.1]; HJX31_00765 (RfaF) [QJJ99460.1]; HJX31_15400 [QJK04158.1]; HJX31_00745 [QJJ99456.1]; HJX31_00735 (RfaQ) [QJJ99454.1]
GT14 (1): HJX31_08695 [QJK04075.1]
GT19 (1): HJX31_20595 (LpxB) [QJK03092.1]
GT20 (1): HJX31_09305 (OtsA) [QJK01028.1]
GT26 (1): HJX31_24675 (RffM) [QJK03830.1]
GT28 (1): HJX31_21130 (MurG) [QJK03189.1]
GT30 (1): HJX31_00715 (WaaA) [QJJ99450.1]
GT35 (2): HJX31_01680 (MalP) [QJJ99629.1]; HJX31_01640 (GlgP) [QJJ99621.1]
GT51 (4): HJX31_02520 (MtgA) [QJJ99791.1]; HJX31_20750 (MrcB) [QJK03122.1]; HJX31_06505 (PbpC) [QJK00529.1]; HJX31_01780 (MrcA) [QJJ99649.1]
GT56 (1): HJX31_24685 [QJK03832.1]
GT73 (1): HJX31_00755 [QJJ99458.1]
GT83 (1): HJX31_01395 (ArnT) [QJJ99575.1]
GT111+GT8 (1): HJX31_08745 [QJK00935.1]
GT119 (2): HJX31_21135 (FtsW) [QJK03190.1]; HJX31_18120 (MrdB) [QJK02625.1]
GT120 (1): HJX31_24680 (WzyE) [QJK03831.1]
GT121 (1): HJX31_00750 [QJJ99457.1]
GT124 (1): HJX31_08670 [QJK00922.1]
GTnc (1): HJX31_08700 [QJK00927.1]
PL22 (1): HJX31_04330 [QJK00125.1]
CE4 (1): HJX31_12530 (PuuE) [QJK01611.1]
CE4+GH153 (1): HJX31_23530 (PgaB) [QJK03627.1]
CE8 (1): HJX31_17440 [QJK02515.1]
CE9 (1): HJX31_17960 (NagA) [QJK02602.1]
CE11 (1): HJX31_21100 (LpxC) [QJK03183.1]
CBM34+GH13 (1): HJX31_19730 (MalZ) [QJK02936.1]
CBM41+CBM48+GH13 (1): HJX31_20770 (PulA) [QJK03125.1]
CBM48+GH13 (2): HJX31_01625 (GlgX) [QJJ99618.1]; HJX31_01620 (GlgB) [QJJ99617.1]
CBM50 (4): HJX31_04070 [QJK00078.1]; HJX31_05205 (NlpD) [QJK00291.1]; HJX31_12860 (LysM) [QJK01672.1]; HJX31_09410 (MepM) [QJK01049.1]
CBM50+GH23 (1): HJX31_09980 [QJK01151.1]